MapMan bin: Vesicle trafficking > anterograde trafficking > vesicle tethering > TRAPP-I tethering complex > component TRAPPC2/TRS20
Species: Solanum lycopersicum
Database: MapMan bin assignment (MapMan store resource 539)
Identifier: 22.1.3.1.2
Parent bin: Vesicle trafficking > anterograde trafficking > vesicle tethering > TRAPP-I tethering complex

Genes assigned to this bin (1):
- Solyc06g068030
